Protein glycosylation in Jatrophihabitans endophyticus

Class: Protein modification. Proteins placed by automatic annotation (unreviewed entries).

Other members. Genes: SAMN05443575_4111 (A0A1M5U2F2)
